Lipoic acid metabolism - Robertmurraya phoenicis
KEGG pathway rpho00785
Organism: Robertmurraya phoenicis (Prokaryotes > Bacteria > Bacilli > Robertmurraya)
Derived from the reference map by orthology, which does not show that the pathway is active here.
Only part of this genome's gene assignments is listed here.
Class: Metabolism > Metabolism of cofactors and vitamins

## Glycine cleavage system (module M00621, partly present)
1) Glycine + Lipoylprotein => [Protein]-S8-aminomethyldihydrolipoyllysine + CO2. Reaction R03425.
2) [Protein]-S8-aminomethyldihydrolipoyllysine + Tetrahydrofolate <=> Dihydrolipoylprotein + 5,10-Methylenetetrahydrofolate + Ammonia (R04125, EC 2.1.2.10). Catalysed by glycine cleavage system T protein (aminomethyltransferase): gcvT (AA0X71_08275).
3) Dihydrolipoylprotein <=> Lipoylprotein. Dihydrolipoylprotein + NAD+ <=> Lipoylprotein + NADH + H+ (R03815, EC 1.8.1.4). Catalysed by dihydrolipoyl dehydrogenase: lpdA (AA0X71_08515), lpdA (AA0X71_15200).
4) From the substrate of step 2: Glycine + Tetrahydrofolate => Ammonia + 5,10-Methylenetetrahydrofolate. Glycine + Tetrahydrofolate + NAD+ <=> 5,10-Methylenetetrahydrofolate + Ammonia + CO2 + NADH + H+ (R01221, EC 1.4.1.27). Catalysed by dihydrolipoyl dehydrogenase: lpdA; glycine cleavage system T protein (aminomethyltransferase): gcvT.

## Further reactions
* Enzyme N6-(dihydrolipoyl)lysine <=> Enzyme N6-(lipoyl)lysine. Enzyme N6-(dihydrolipoyl)lysine + NAD+ <=> Enzyme N6-(lipoyl)lysine + NADH + H+ (R07618, EC 1.8.1.4). Catalysed by dihydrolipoyl dehydrogenase: lpdA.
